Riboflavin biosynthesis in Pigmentiphaga litoralis

Class: Cofactor biosynthesis. Proteins placed by automatic annotation (unreviewed entries).

Sub-pathway: 2-hydroxy-3-oxobutyl phosphate from D-ribulose 5-phosphate
Step 1 of 1: 3,4-dihydroxy-2-butanone-4-phosphate synthase (EC 4.1.99.12). Genes: ribB (FHW18_004251, A0A7Y9LMG1)
  D-ribulose 5-phosphate = (2S)-2-hydroxy-3-oxobutyl phosphate + formate + H(+) [RHEA:18457]

Sub-pathway: 5-amino-6-(D-ribitylamino)uracil from GTP
Step 1 of 4: GTP cyclohydrolase II (EC 3.5.4.25). Genes: FHW18_002447 (A0A7Y9LNU6)
  GTP + 4 H2O = 2,5-diamino-6-hydroxy-4-(5-phosphoribosylamino)-pyrimidine + formate + 2 phosphate + 3 H(+) [RHEA:23704]
Step 2 of 4: diaminohydroxyphosphoribosylaminopyrimidine deaminase (EC 3.5.4.26); 5-amino-6-(5-phosphoribosylamino)uracil reductase (EC 1.1.1.193). Genes: FHW18_004202 (A0A7Y9IXY1)
  2,5-diamino-6-hydroxy-4-(5-phosphoribosylamino)-pyrimidine + H2O + H(+) = 5-amino-6-(5-phospho-D-ribosylamino)uracil + NH4(+) [RHEA:21868]
  5-amino-6-(5-phospho-D-ribitylamino)uracil + NADP(+) = 5-amino-6-(5-phospho-D-ribosylamino)uracil + NADPH + H(+) [RHEA:17845]

Sub-pathway: riboflavin from 2-hydroxy-3-oxobutyl phosphate and 5-amino-6-(D-ribitylamino)uracil
Step 1 of 2: 6,7-dimethyl-8-ribityllumazine synthase (EC 2.5.1.78). Genes: ribH (FHW18_002920, A0A7Y9IVD2), ribH (FHW18_004252, A0A7Y9LPU0)
  (2S)-2-hydroxy-3-oxobutyl phosphate + 5-amino-6-(D-ribitylamino)uracil = 6,7-dimethyl-8-(1-D-ribityl)lumazine + phosphate + 2 H2O + H(+) [RHEA:26152]
